Organism: Chordicoccus furentiruminis MP1D12, genome GCF_019355395.1 (Clostridia); 2 of 9 orthologous groups of one pathway present.

- FolC, Folylpolyglutamate synthase/Dihydrofolate synthase (COG0285; EC 6.3.2.12;EC 6.3.2.17): G4C92_RS04880 (WP_274941466.1, 435 aa), G4C92_RS05195 (WP_274941524.1, 349 aa)
  7,8-dihydropteroate + L-glutamate + ATP = 7,8-dihydrofolate + ADP + phosphate + H(+); (6S)-5,6,7,8-tetrahydrofolyl-(gamma-L-Glu)(n) + L-glutamate + ATP = (6S)-5,6,7,8-tetrahydrofolyl-(gamma-L-Glu)(n+1) + ADP + phosphate + H(+)
- FolA, Dihydrofolate reductase (COG0262; EC 1.5.1.3): G4C92_RS01185 (WP_274940808.1, 163 aa)
  (6S)-5,6,7,8-tetrahydrofolate + NADP(+) = 7,8-dihydrofolate + NADPH + H(+)
Not found in this genome: FolE (COG0302), FolE2 (COG1469), NIF3 (COG0327), PhoA (COG1785), FolB (COG1539), FolK (COG0801), FolP (COG0294)

Pathway or system: Folate biosynthesis.
